# ECM-receptor interaction - Anopheles marshallii
KEGG pathway amrs04512
Organism: Anopheles marshallii (Eukaryotes > Animals > Insects > Diptera)
The steps and any description are KEGG's general ones. This genome's genes are matched to them by orthology.
Only part of this genome's gene assignments is listed here.
Class: Environmental Information Processing > Signaling molecules and interaction

Interactions and regulation (reference wiring, genes placed by orthology)
- Key: -> activation, -| inhibition, => induced expression, =| repressed expression, --- binding, -+- dissociation, ..> indirect effect, -/- lost interaction, ... state change.
- 128709699 [COL2A] -> mys
- LanB2 group (LanB2, LanB1, wb, LanA) -> mys
- 128709699 [COL2A] -> mys
- LanB2 group -> mys
- LanB2 group -> mys
- Tsp -> mys
- 128709699 [COL2A] -> mys
- 128709699 [COL2A] -> mys
- LanB2 group -> mys
- 128709699 [COL2A] -> mys
- 128709699 [COL2A] -> mys
- LanB2 group -> mys
- LanB2 group -> Dg
- LanB2 group -> the complex of mew + mys

Genes
- Tsp (128709144): thrombospondin 2/3/4/5 [K04659]
- LanB2 (128710872): laminin, gamma 1 [K05635]
- LanB1 (128710009): laminin, beta 1 [K05636]
- wb (128716402): laminin, alpha 1/2 [K05637]
- mys (128719374): integrin beta 1 [K05719]
- LanA (128716334): laminin, alpha 3/5 [K06240]
- Dg (128710761): dystroglycan 1 [K06265]
- mew (128707951): integrin alpha 7 [K06583]
- 128709699: collagen type II alpha [K19719]
